Organism: Thermogemmata fonticola. Proteins placed by automatic annotation (unreviewed entries).

Sub-pathway: GMP from XMP (L-Gln route)
Step 1 of 1: GMP synthase (glutamine-hydrolyzing) (EC 6.3.5.2). Genes: guaA (H0921_06525, A0A7V9ABA2)
  XMP + L-glutamine + ATP + H2O = GMP + L-glutamate + AMP + diphosphate + 2 H(+) [RHEA:11680]

Pathway: GMP biosynthesis (purine metabolism) in Thermogemmata fonticola.
